beta-Lactam resistance - Rhodothermus marinus DSM 4252
KEGG pathway rmr01501
Organism: Rhodothermus marinus DSM 4252 (Prokaryotes > Bacteria > Rhodothermota > Rhodothermus)
Projected from a reference pathway through KEGG orthologs, so not all of it need apply to this organism.
Class: Human Diseases > Drug resistance: antimicrobial

## Interactions and regulation (reference wiring, genes placed by orthology)
- Key: -> activation, -| inhibition, => induced expression, =| repressed expression, --- binding, -+- dissociation, ..> indirect effect, -/- lost interaction, ... state change.
- Rmar_0925 [nagZ] -| Rmar_2641 [blaI] (indirect effect)
- Rmar_2641 [blaI] =| Rmar_2815 [penP]
- Rmar_2815 [penP] -| beta-Lactam antibiotics
- beta-Lactam antibiotics -| Rmar_0274 [mrcA]; Rmar_0630 [mrdA]; Rmar_2706 [ftsI]; the complex of Rmar_0902 [acrB] + Rmar_0901 [acrA] + Rmar_0066 [tolC]/Rmar_0903 [tolC]/Rmar_1779 [tolC]
- beta-Lactam antibiotics -> Rmar_2640 [blaR1]
- Rmar_2640 [blaR1] -| Rmar_2641 [blaI]

## Genes
- Rmar_0925: beta-lactamase [K01207; EC 3.2.1.52]
- Rmar_2640: TonB family protein [K02172]
- Rmar_2641: transcriptional regulator, TrmB [K02171]
- Rmar_2815: beta-lactamase [K17836; EC 3.5.2.6]
- Rmar_0901: efflux transporter, RND family, MFP subunit [K03585]
- Rmar_0902: acriflavin resistance protein [K18138]
- Rmar_0066: outer membrane efflux protein [K12340]
- Rmar_0903: outer membrane efflux protein [K12340]
- Rmar_1779: outer membrane efflux protein [K12340]
- Rmar_0274: penicillin-binding protein, 1A family [K05366; EC 2.4.99.28, 3.4.16.4]
- Rmar_0630: penicillin-binding protein 2 [K05515; EC 3.4.16.4]
- Rmar_2706: Peptidoglycan glycosyltransferase [K03587; EC 3.4.16.4]

## Modules complete in this genome
- beta-Lactam resistance, Bla system (M00627)
